Organism: Arabidopsis thaliana
Source: MapMan bin assignment (Mercator4 X4, Ensembl Plants 39)

Pyrroline-5-carboxylate synthetase (2):
- P5CS1 (delta1-pyrroline-5-carboxylate synthase 1)
- P5CS2 (delta 1-pyrroline-5-carboxylate synthase 2)

Pyrroline-5-carboxylate reductase (1):
P5CR

MapMan bin: Amino acid metabolism > biosynthesis > glutamate family > glutamate-derived amino acids > proline > main pathway
Identifier: 4.1.1.1.4.1
Parent bin: Amino acid metabolism > biosynthesis > glutamate family > glutamate-derived amino acids > proline
Child terms with annotated genes: Amino acid metabolism > biosynthesis > glutamate family > glutamate-derived amino acids > proline > main pathway > pyrroline-5-carboxylate synthetase (2); Amino acid metabolism > biosynthesis > glutamate family > glutamate-derived amino acids > proline > main pathway > pyrroline-5-carboxylate reductase (1)
